Organism: Dialister succinatiphilus YIT 11850. Proteins placed by automatic annotation (unreviewed entries).

Sub-pathway: L-seryl-tRNA(Sec) from L-serine and tRNA(Sec)
Step 1 of 1: serine--tRNA ligase (EC 6.1.1.11). Genes: serS (HMPREF9453_00682, H1CZ94)
  tRNA(Ser) + L-serine + ATP = L-seryl-tRNA(Ser) + AMP + diphosphate + H(+) [RHEA:12292]
  tRNA(Sec) + L-serine + ATP = L-seryl-tRNA(Sec) + AMP + diphosphate + H(+) [RHEA:42580]

Pathway: selenocysteinyl-tRNA(Sec) biosynthesis (aminoacyl-trna biosynthesis) in Dialister succinatiphilus YIT 11850.
